EMBL GEMs Deinococcus indicus DR1: Aromatic Compounds Degradation, B Ketoadipate pathway
Organism: Deinococcus indicus DR1
6 reactions and 4 genes.
The model file names no subsystems; reactions are grouped by the subsystem or pathway that their identifiers have in BiGG, VMH, KEGG or MetaCyc, so a group may be only a fragment of its pathway.

1. Benzoate 1,2-dioxygenase (BZ12DOX), EC 1.14.12.10
   H+ + Nicotinamide adenine dinucleotide - reduced + O2 + Benzoate -> Nicotinamide adenine dinucleotide + Cis-1,2-Dihydroxycyclohexa-3,5-diene-1-carboxylate  (cytosol)

2. 1,2-dihydrodihydroxybenzoate dehydrogenase (BZDIOLDH), EC 1.3.1.25
   Nicotinamide adenine dinucleotide + Cis-1,2-Dihydroxycyclohexa-3,5-diene-1-carboxylate -> CO2 + Nicotinamide adenine dinucleotide - reduced + Catechol  (cytosol)
   Genes: WP_088249756.1

3. Catechol 1,2-dioxygenase; (CATDOX), EC 1.13.11.1
   O2 + Catechol -> 2 H+ + Cis,cis-Muconate  (cytosol)
   Genes: WP_088247501.1 or WP_088248168.1

4. Muconate cycloisomerase (MUCCYCI), EC 5.5.1.1
   H+ + Cis,cis-Muconate <-> Mucolactone  (cytosol)

5. Mucolactone isomerase (MUCLI), EC 5.3.3.4
   Mucolactone <-> 5-Oxo-4,5-dihydrofuran-2-acetate  (cytosol)

6. 3-oxoadipate enol-lactone hydrolase (OXOAEL), EC 3.1.1.24
   H2O + 5-Oxo-4,5-dihydrofuran-2-acetate -> H+ + 3-Oxoadipate  (cytosol)
   Genes: WP_088248730.1

Genes: WP_088249756.1, WP_088247501.1, WP_088248168.1, WP_088248730.1